Organism: Serratia oryzae. Proteins placed by automatic annotation (unreviewed entries).

Member: anhydro-N-acetylmuramic acid kinase (EC 2.7.1.170). Genes: anmK (BMI79_01870, A0A1S8CR11)
  1,6-anhydro-N-acetyl-beta-muramate + ATP + H2O = N-acetyl-D-muramate 6-phosphate + ADP + H(+) [RHEA:24952]
Member: N-acetylmuramic acid 6-phosphate etherase (EC 4.2.1.126). Genes: murQ (BMI79_19555, A0A1S8CE85), murQ (BMI79_20055, A0A1S8CFF2), murQ (BMI79_13425, A0A1S8CHR0)
  N-acetyl-D-muramate 6-phosphate + H2O = N-acetyl-D-glucosamine 6-phosphate + (R)-lactate [RHEA:26410]

Pathway: 1,6-anhydro-N-acetylmuramate degradation (amino-sugar metabolism) in Serratia oryzae.
